Pyridoxine 5'-phosphate biosynthesis in Balaenoptera musculus

Class: Cofactor biosynthesis. Proteins placed by automatic annotation (unreviewed entries).

Sub-pathway: pyridoxine 5'-phosphate from D-erythrose 4-phosphate
Step 3 of 5: phosphoserine transaminase (EC 2.6.1.52). Genes: LOC118896742 (A0A8B8XM84)
  O-phospho-L-serine + 2-oxoglutarate = 3-phosphooxypyruvate + L-glutamate [RHEA:14329]
